Histidine metabolism - Planococcus sp. Y42
KEGG pathway pmar00340
Organism: Planococcus sp. Y42 (Prokaryotes > Bacteria > Bacilli > Planococcus)
The steps and any description are KEGG's general ones. This genome's genes are matched to them by orthology.
Class: Metabolism > Amino acid metabolism

[Histidine biosynthesis, PRPP => histidine (module M00026, complete in this genome)]
Step 1: 5-Phospho-alpha-D-ribose 1-diphosphate <=> 1-(5-Phospho-D-ribosyl)-ATP. 1-(5-Phospho-D-ribosyl)-ATP + Diphosphate <=> ATP + 5-Phospho-alpha-D-ribose 1-diphosphate (R01071, EC 2.4.2.17). Catalysed by ATP phosphoribosyltransferase: B0X71_16305.
Step 2: 1-(5-Phospho-D-ribosyl)-ATP => Phosphoribosyl-AMP. 1-(5-Phospho-D-ribosyl)-ATP + H2O <=> Phosphoribosyl-AMP + Diphosphate (R04035, EC 3.6.1.31). Catalysed by phosphoribosyl-AMP cyclohydrolase / phosphoribosyl-ATP pyrophosphohydrolase: B0X71_16275.
Step 3: Phosphoribosyl-AMP => 5-(5-Phospho-D-ribosylaminoformimino)-1-(5-phosphoribosyl)-imidazole-4-carboxamide. Phosphoribosyl-AMP + H2O <=> 5-(5-Phospho-D-ribosylaminoformimino)-1-(5-phosphoribosyl)-imidazole-4-carboxamide (R04037, EC 3.5.4.19). Catalysed by phosphoribosyl-AMP cyclohydrolase / phosphoribosyl-ATP pyrophosphohydrolase: B0X71_16275.
Step 4: 5-(5-Phospho-D-ribosylaminoformimino)-1-(5-phosphoribosyl)-imidazole-4-carboxamide <=> N-(5'-Phospho-D-1'-ribulosylformimino)-5-amino-1-(5''-phospho-D-ribosyl)-4-imidazolecarboxamide (R04640, EC 5.3.1.16). Catalysed by phosphoribosylformimino-5-aminoimidazole carboxamide ribotide isomerase: B0X71_16285.
Step 5: N-(5'-Phospho-D-1'-ribulosylformimino)-5-amino-1-(5''-phospho-D-ribosyl)-4-imidazolecarboxamide => D-erythro-1-(Imidazol-4-yl)glycerol 3-phosphate. N-(5'-Phospho-D-1'-ribulosylformimino)-5-amino-1-(5''-phospho-D-ribosyl)-4-imidazolecarboxamide + L-Glutamine <=> D-erythro-1-(Imidazol-4-yl)glycerol 3-phosphate + 1-(5'-Phosphoribosyl)-5-amino-4-imidazolecarboxamide + L-Glutamate (R04558, EC 4.3.2.10). Catalysed by imidazole glycerol-phosphate synthase subunit HisF: B0X71_16280; imidazole glycerol-phosphate synthase subunit HisH: B0X71_16290.
Step 6: D-erythro-1-(Imidazol-4-yl)glycerol 3-phosphate => 3-(Imidazol-4-yl)-2-oxopropyl phosphate. D-erythro-1-(Imidazol-4-yl)glycerol 3-phosphate <=> 3-(Imidazol-4-yl)-2-oxopropyl phosphate + H2O (R03457, EC 4.2.1.19). Catalysed by imidazoleglycerol-phosphate dehydratase: B0X71_16295.
Step 7: 3-(Imidazol-4-yl)-2-oxopropyl phosphate <=> L-Histidinol phosphate. L-Histidinol phosphate + 2-Oxoglutarate <=> 3-(Imidazol-4-yl)-2-oxopropyl phosphate + L-Glutamate (R03243, EC 2.6.1.9). Catalysed by histidinol-phosphate aminotransferase: B0X71_11425.
Step 8: L-Histidinol phosphate => L-Histidinol. L-Histidinol phosphate + H2O <=> L-Histidinol + Orthophosphate (R03013, EC 3.1.3.15). Catalysed by histidinol-phosphatase (PHP family): B0X71_16330, B0X71_11185.
Step 9: L-Histidinol => L-Histidinal. L-Histidinol + NAD+ <=> L-Histidinal + NADH + H+ (R03012, EC 1.1.1.23). Catalysed by histidinol dehydrogenase: B0X71_16300.
Step 10: L-Histidinal => L-Histidine. L-Histidinal + H2O + NAD+ <=> L-Histidine + NADH + H+ (R01163, EC 1.1.1.23). Catalysed by histidinol dehydrogenase: B0X71_16300.

[Further reactions]
- Imidazole-4-acetaldehyde => Imidazole-4-acetate. Imidazole-4-acetaldehyde + NAD+ + H2O <=> Imidazole-4-acetate + NADH + H+ (R04065, EC 1.2.1.3). Catalysed by aldehyde dehydrogenase (NAD+): B0X71_06430.

[Modules complete in this genome]
- Histidine biosynthesis, PRPP => histidine (M00026)
